EMBL GEMs Apibacter mensalis R 53146, a genome-scale metabolic model of Apibacter mensalis R 53146: subsystems with one or two reactions
The model file names no subsystems; reactions are grouped by the subsystem or pathway that their identifiers have in BiGG, VMH, KEGG or MetaCyc, so a group may be only a fragment of its pathway.

Ubiquinone and other terpenoid-quinone biosynthesis
- 2-Oxoglutarate + H+ + Isochorismate => 2-Succinyl-6-hydroxy-2,4-cyclohexadiene-1-carboxylate + CO2 + Pyruvate in the cytosol. 2 succinyl 6 hydroxy 2 4 cyclohexadiene 1 carboxylate synthase (EC 2.2.1.9, 2.5.1.64, 4.1.1.71), encoded by WP_055425229.1.

Benzoate degradation
- CoA + 3-Oxoadipyl-CoA => Acetyl-CoA + Succinyl-CoA in the cytosol. 3-oxoadipyl-CoA thiolase (EC 2.3.1.174), no gene assigned.

Nucleotides and nucleic acids
- ATP + Deoxycytidine => ADP + DCMP + H+ in the cytosol. Deoxycytidine kinase (EC 2.7.1.145, 2.7.1.213, 2.7.1.74), encoded by WP_055425891.1.

Nucleotides
- DAMP + DATP <=> 2 DADP in the cytosol. Adenylate kinase (d form), encoded by WP_055424749.1.

IMP Biosynthesis
- 5-amino-1-(5-phospho-D-ribosyl)imidazole + CO2 <=> 5-amino-1-(5-phospho-D-ribosyl)imidazole-4-carboxylate + H+ in the cytosol. Phosphoribosylaminoimidazole carboxylase (EC 4.1.1.21), no gene assigned.

TCA cycle
- NAD+ + Dihydrolipoamide => H+ + NADH + Lipoamide in the cytosol. Pyruvate dehydrogenase (dihydrolipoamide dehydrogenase) reversible (EC 1.8.1.4), encoded by WP_055425289.1 or WP_055426014.1.
- 2-Oxoglutarate + H+ + Lipoamide <=> CO2 + S Succinyldihydrolipoamide in the cytosol. Oxoglutarate dehydrogenase (lipoamide) (EC 1.2.4.2), encoded by WP_055424721.1.

Amino Acid Metabolism
- L-Alanine + H2O + NAD+ => H+ + NADH + Ammonium + Pyruvate in the cytosol. L-alanine dehydrogenase (EC 1.4.1.1), encoded by WP_055425274.1.
- Glyceraldehyde 3-phosphate + L-Glutamine + Alpha-D-Ribose 5-phosphate => L-Glutamate + H+ + 3 H2O + Phosphate + Pyridoxal 5'-phosphate in the cytosol. Pyridoxal-5-phosphate synthase, encoded by WP_055424819.1 and WP_055424915.1.

Glycerolipid metabolism
- D-Glyceraldehyde + H+ + NADPH => Glycerol + NADP+ in the cytosol. Alcohol dehydrogenase  glycerol  NADP (EC 1.1.1.72), encoded by WP_055425235.1 or WP_055425576.1.

Redox Metabolism
- Formaldehyde + H2O + NAD+ => Formate + 2 H+ + NADH in the cytosol. Aldehyde dehydrogenase  formaldehyde  NAD (EC 1.2.1.46), encoded by WP_055425671.1.

Phenylalanine, tyrosine and tryptophan biosynthesis
- Chorismate + Ammonium => Anthranilate + H+ + H2O + Pyruvate in the cytosol. Anthranilate synthase 2 (EC 4.1.3.27), encoded by WP_055425519.1 and WP_055425521.1.

Carbohydrates and related molecules
- L-Arabinose + H+ + NADPH <=> NADP+ + L Arabinitol in the cytosol. Arabinose reductase (EC 1.1.1.2, 1.1.1.21), encoded by WP_055425325.1.

Alanine, aspartate and glutamate metabolism
- L-Aspartate + H+ => L-Alanine + CO2 in the cytosol. Aspartate 4-decarboxylase (EC 4.1.1.12), encoded by WP_055425180.1.

Starch and sucrose metabolism
- H2O + Cellobiose => 2 D-Glucose in the cytosol. Beta-glucosidase (EC 3.2.1.74), encoded by WP_055424919.1 or WP_055425479.1.

Cellulose Metabolism
- 2 H2O + Cellulose (n=6 repeating units) => 3 Cellobiose in the cytosol. Celluase, no gene assigned.

Membrane bioenergetics
- 4 H+ [cytosol] + 0.5 O2 [cytosol] + Menaquinol 7 [cytosol] => H2O [cytosol] + 4 H+ [extracellular space] + Menaquinone 7 [cytosol]. Menauinol oxidase  72 protons, no gene assigned.
- H+ + NADH + Menaquinone 7 => NAD+ + Menaquinol 7 in the cytosol. NADH dehydrogenase  Menaquinone 7  no proton, encoded by WP_055425249.1.

Other Amino Acid Metabolism
- D-Alanine + H2O + O2 => Hydrogen peroxide + Ammonium + Pyruvate in the cytosol. D amino acid oxidase (EC 1.4.3.3), encoded by WP_055426125.1.

Folate biosynthesis
- Dihydroneopterin => Glycolaldehyde + 2 Amino 4 hydroxy 6 hydroxymethyl 7 8 dihydropteridine in the cytosol. Dihydroneopterin aldolase, encoded by WP_055425345.1.

Pyrimidine catabolism
- 5,6-dihydrouracil + H2O => H+ + N-Carbamoyl-beta-alanine in the cytosol. Dihydropyrimidinase (5,6-dihydrouracil) (EC 3.5.2.2), no gene assigned.
- 2 H+ + H2O + N-Carbamoyl-beta-alanine => Beta-Alanine + CO2 + Ammonium in the cytosol. B-ureidopropionase (EC 3.5.1.6), encoded by WP_055424905.1.

Polyprenyl Metabolism
- Farnesyl diphosphate + 7 Isopentenyl diphosphate => 7 Diphosphate + All trans Decaprenyl diphosphate in the cytosol. Decaprenyl synthase (EC 2.5.1.91), encoded by WP_055424501.1.
- Isopentenyl diphosphate + All trans Decaprenyl diphosphate => Diphosphate + Undecaprenyl diphosphate in the cytosol. Undecaprenyl-diphosphate synthase, encoded by WP_055424501.1.

Fatty acid activation
- ATP + CoA + Hexadecanoate (n-C16:0) => AMP + Palmitoyl-CoA (n-C16:0CoA) + Diphosphate in the cytosol. Fatty acid  CoA ligase  hexadecanoate (EC 6.2.1.3), encoded by WP_055425167.1 or WP_055425933.1.

Central Metabolism
- Menaquinone 8 [cytosol] + Succinate [cytosol] + 2 H+ [periplasm] => Fumarate [cytosol] + 2 H+ [cytosol] + Menaquinol 8 [cytosol]. Fumarate reductase / succinate dehydrogenase (irreversible) (periplasmic, membrane potential dissipating), encoded by WP_055425977.1 and WP_055425978.1 and WP_073961249.1.
- FAD + Glycerol 3-phosphate => Dihydroxyacetone phosphate + FADH2 in the cytosol. Glycerol-3-phosphate dehydrogenase (FAD) (EC 1.1.99.5), encoded by WP_055425585.1.

Glycine, serine and threonine metabolism
- Glycine + H+ + Lipoylprotein => CO2 + S Aminomethyldihydrolipoylprotein in the cytosol. Glycine-cleavage complex (EC 1.4.4.2), no gene assigned.

One carbon pool by folate
- 5,6,7,8-Tetrahydrofolate + S Aminomethyldihydrolipoylprotein => 5,10-Methylenetetrahydrofolate + Ammonium + Dihydrolipolprotein in the cytosol. Glycine cleavage complex (EC 2.1.2.10), no gene assigned.

Glucan Metabolism
- 3 H2O + Beta-1,3/1,4-glucan (Barley, n=4, Glc beta1->3,4 Glc) => 4 D-Glucose in the cytosol. Glucan hydrolysis by beta-1,4- and beta-1,3 glucosidase, encoded by WP_055424919.1 or WP_055425479.1.
- 5 H2O + Beta-1,3/1,4-glucan (Barley, n=6, Glc beta1->3,4 Glc) => 6 D-Glucose in the cytosol. Glucan hydrolysis by beta-1,4- and beta-1,3 glucosidase, encoded by WP_055424919.1 or WP_055425479.1.

Methylglyoxal Metabolism
- Dihydroxyacetone phosphate => Methylglyoxal + Phosphate in the cytosol. Methylglyoxal synthase (EC 4.2.3.3), encoded by WP_055424722.1 (can also be spontaneous).
- H2O + Methylglyoxal => H+ + D-Lactate in the cytosol. Glyoxalase III (EC 4.2.1.130), no gene assigned.

Butanoate metabolism
- CO2 + H2O <=> H+ + Bicarbonate in the cytosol. HCO3 equilibration reaction (EC 4.2.1.1), encoded by WP_055424998.1 (can also be spontaneous).

Tyrosine metabolism
- 2-Hydroxyhepta-2-4-dienedioate <=> 2-Oxohept-3-ene-1,7-dioate in the cytosol. 2-hydroxyhepta-2,4-diene-1,7-dioate isomerase, encoded by WP_055425046.1.

Lipids
- Acetyl-CoA + 17 H+ + 6 Malonyl-CoA + 12 NADPH => 6 CO2 + 7 CoA + 5 H2O + 12 NADP+ + Tetradecanoate (n-C14:0) in the cytosol. B-ketoacyl synthetase (n-C14:0) (EC 2.3.1.41), encoded by WP_055424988.1 and WP_055425024.1.

Fatty acid elongation
- Acetyl-CoA + 20 H+ + 7 Malonyl-CoA + 14 NADPH => 7 CO2 + 8 CoA + 6 H2O + Hexadecanoate (n-C16:0) + 14 NADP+ in the cytosol. B-ketoacyl synthetase (palmitate, n-C16:0) (EC 2.3.1.85), encoded by WP_055424988.1 and WP_055425024.1.

Laminarine Metabolism
- H2O + Laminaribiose => 2 D-Glucose in the cytosol. Laminaribiase, encoded by WP_055424919.1 or WP_055425479.1.

Nicotinate and nicotinamide metabolism
- H+ + Nicotinate + 5-Phospho-alpha-D-ribose 1-diphosphate => Nicotinate D-ribonucleotide + Diphosphate in the cytosol. NAPRTase (EC 2.4.2.11), encoded by WP_055426116.1.

Biomass and maintenance functions
- ATP + H2O => ADP + H+ + Phosphate in the cytosol. Nucleoside-triphosphatase (ATP) (EC 3.6.4.9), encoded by WP_055424904.1 or WP_055425773.1 or WP_055425814.1.
- ATP + H2O => ADP + H+ + Phosphate in the cytosol. ATP maintenance requirement (EC 3.6.1.15, 3.6.1.3, 3.6.1.5), spontaneous (no gene).

Nitrite metabolism
- Nitrate + Reduced thioredoxin => H2O + Nitrite + Oxidized thioredoxin in the cytosol. NTRARz, encoded by WP_055425469.1.

Aromatic Compound degradation
- Menaquinone 8 [cytosol] + 4-Hydroxy-benzyl alcohol [periplasm] => Menaquinol 8 [cytosol] + 4-Hydroxybenzaldehyde [periplasm]. P-cresol methylhydroxylase / 4-hydroxybenzyl alcohol dehydrogenase(membrane bound, enzyme), no gene assigned.

Gluconeogenesis
- H+ + Pyruvate + Lipoamide => CO2 + S-Acetyldihydrolipoamide in the cytosol. Pyruvate dehydrogenase (lipoamide) (EC 1.2.4.1), encoded by WP_055426014.1.
- CoA + S-Acetyldihydrolipoamide <=> Acetyl-CoA + Dihydrolipoamide in the cytosol. Pyruvate dehydrogenase (dihydrolipoamide) reversible (EC 2.3.1.12), no gene assigned.

Propanoate metabolism
- ATP + Bicarbonate + Propanoyl-CoA => ADP + H+ + (S)-Methylmalonyl-CoA + Phosphate in the cytosol. Propionyl-CoA carboxylase (EC 6.4.1.3), no gene assigned.

Respiration
- ATP + Diphosphate => ADP + Inorganic triphosphate in the cytosol. Polyphosphate kinase, encoded by WP_055424765.1 or WP_055425603.1.
- ATP + Phosphate => ADP + Diphosphate in the cytosol. Polyphosphate kinase, encoded by WP_055424765.1 or WP_055425603.1.

Vitamins and Cofactor Biosynthesis
- D-4'-Phosphopantothenate + CTP + L-Cysteine => N-((R)-4-Phosphopantothenoyl)-L-cysteine + CDP + H+ + Phosphate in the cytosol. Phosphopantothenate-cysteine ligase (EC 6.3.2.5), encoded by WP_055424715.1.
- 3 Menaquinone 8 + Protoporphyrinogen IX => 3 Menaquinol 8 + Protoporphyrin in the cytosol. Protoporphyrinogen oxidase (anaerobic, menaquinone), encoded by WP_055426218.1.

Vitamin B6 metabolism
- O2 + Pyridoxine => Hydrogen peroxide + Pyridoxal in the cytosol. Pyridoxine oxidase (EC 1.4.3.5), encoded by WP_055426043.1.

Pyridoxine Metabolism
- 2 Hydrogen peroxide + Pyridoxamine => 2 H2O + Ammonium + 0.5 O2 + Pyridoxal in the cytosol. Pyridoxal oxidase (EC 1.4.3.5), encoded by WP_055426043.1.

Oxidoreduction of electron transfer metabolites
- H+ + NADPH + Succinyl-CoA <=> CoA + NADP+ + Succinic semialdehyde in the cytosol. Succinyl-coA reductase (NADPH) (EC 1.2.1.76), no gene assigned.

FUM transport
- Succinate [cytosol] + Fumarate [extracellular space] <=> Fumarate [cytosol] + Succinate [extracellular space]. Succinate:fumarate antiporter, encoded by WP_055425258.1 or WP_082435373.1.

Sulfur metabolism
- 3 Menaquinol 8 [cytosol] + 2 H+ [periplasm] + Sulfite [periplasm] => 3 Menaquinone 8 [cytosol] + 3 H2O [periplasm] + Hydrogen sulfide [periplasm]. Sulfite reductase (menaquinol) periplasmic, no gene assigned.

Lipopolysaccharide biosynthesis
- DTDP-L-rhamnose + NADP+ <=> DTDP-4-dehydro-6-deoxy-L-mannose + H+ + NADPH in the cytosol. DTDP-4-dehydrorhamnose reductase (EC 1.1.1.133), encoded by WP_055424522.1.

Cofactor and Prosthetic Group Metabolism
- Hydrogen peroxide + Reduced thioredoxin => 2 H2O + Oxidized thioredoxin in the cytosol. Hydrogen peroxide reductase (thioredoxin) (EC 1.11.1.16), encoded by WP_055425035.1 and WP_055426141.1.

Thiamine metabolism
- H2O + Thiamin => 4-Amino-5-hydroxymethyl-2-methylpyrimidine + 4-Methyl-5-(2-hydroxyethyl)-thiazole + H+ in the cytosol. Thiaminase (EC 3.5.99.2), no gene assigned.

Tryptophan metabolism
- 2-Oxoglutarate + L-Tryptophan <=> L-Glutamate + Indolepyruvate in the cytosol. Tryptophan transaminase (EC 2.6.1.27), encoded by WP_055425323.1.